Oxidative phosphorylation - Streptococcus equi subsp. zooepidemicus H70
KEGG pathway seq00190
Organism: Streptococcus equi subsp. zooepidemicus H70 (Prokaryotes > Bacteria > Bacilli > Streptococcus)
Genes are placed on KEGG's reference pathway by orthology. The organism may not use every step.
Class: Metabolism > Energy metabolism

Genes
  SZO_11650: ATP synthase alpha chain [K02111; EC 7.1.2.2, 7.2.2.1]
  SZO_11630: ATP synthase beta chain [K02112; EC 7.1.2.2, 7.2.2.1]
  SZO_11640: ATP synthase gamma chain [K02115]
  SZO_11660: putative ATP synthase delta chain [K02113]
  SZO_11620: ATP synthase epsilon chain [K02114]
  SZO_11680: ATP synthase A chain [K02108]
  SZO_11670: ATP synthase B chain [K02109]
  SZO_11690: ATP synthase C chain [K02110]
  SZO_03490: manganese-dependent inorganic pyrophosphatase [K15986; EC 3.6.1.1]

Compounds on the reference map, across all species
H2O; ATP; NAD+; NADH; Oxygen; ADP; Orthophosphate; Diphosphate; Succinate; H+; Fumarate; Triphosphate

Modules complete in this genome
  F-type ATPase, prokaryotes and chloroplasts (M00157)
